Organism: Rattus norvegicus (translated from human by orthology)
Evidence: text mining, prediction, high-throughput screens or automatic expansion of pathway diagrams; not curated as such by hand

Text-mined or predicted regulation:
Sp1 (Transcription factor Sp1) induces transcription of [this gene product] [ExTRI; PMID 16740727]

Target: A6I6W6
Identifier: A6I6W6